MapMan bin: Carbohydrate metabolism > gluconeogenesis > phosphoenolpyruvate carboxykinase
Species: Capsicum annuum
Database: MapMan bin assignment (PLAZA 5.0)
Identifier: 3.10.1
Parent bin: Carbohydrate metabolism > gluconeogenesis

Genes assigned to this bin (2):
- CAN.G437.1
- CAN.G723.30
